MapMan bin: Amino acid metabolism > degradation > branched-chain amino acid > leucine > methylglutaconyl-CoA hydratase
Species: Miscanthus sinensis
Database: MapMan bin assignment (PLAZA 5.0)
Identifier: 4.2.7.5.3
Parent bin: Amino acid metabolism > degradation > branched-chain amino acid > leucine

Genes assigned to this bin (3):
- Misin07G430300
- Misin08G227600
- Misin07G430200
